A KEGG organism pathway
Organism: Thalassolituus oleivorans MIL-1 (Prokaryotes > Bacteria > other Gammaproteobacteria > Thalassolituus)
The steps and any description are KEGG's general ones. This genome's genes are matched to them by orthology.

[Reactions]
  UDP-N-acetyl-alpha-D-glucosamine => UDP-N-acetyl-3-(1-carboxyvinyl)-D-glucosamine. Phosphoenolpyruvate + UDP-N-acetyl-alpha-D-glucosamine <=> UDP-N-acetyl-3-(1-carboxyvinyl)-D-glucosamine + Orthophosphate (R00660, EC 2.5.1.7). Catalysed by UDP-N-acetylglucosamine 1-carboxyvinyltransferase: TOL_3089.
  UDP-N-acetyl-3-(1-carboxyvinyl)-D-glucosamine => UDP-N-acetylmuramate. UDP-N-acetylmuramate + NAD+ <=> UDP-N-acetyl-3-(1-carboxyvinyl)-D-glucosamine + NADH + H+ (R03191, EC 1.3.1.98). Catalysed by UDP-N-acetylmuramate dehydrogenase: TOL_1874.
  UDP-N-acetylmuramate => UDP-N-acetylmuramoyl-L-alanine. ATP + UDP-N-acetylmuramate + L-Alanine <=> ADP + Orthophosphate + UDP-N-acetylmuramoyl-L-alanine (R03193, EC 6.3.2.8). Catalysed by UDP-N-acetylmuramate--alanine ligase: TOL_0803.
  UDP-N-acetylmuramoyl-L-alanine => UDP-N-acetylmuramoyl-L-alanyl-D-glutamate. ATP + UDP-N-acetylmuramoyl-L-alanine + D-Glutamate <=> ADP + Orthophosphate + UDP-N-acetylmuramoyl-L-alanyl-D-glutamate (R02783, EC 6.3.2.9). Catalysed by UDP-N-acetylmuramoylalanine--D-glutamate ligase: TOL_0800.
  UDP-N-acetylmuramoyl-L-alanyl-gamma-D-glutamyl-L-lysine + D-Alanyl-D-alanine => UDPMurNAc(oyl-L-Ala-D-gamma-Glu-L-Lys-D-Ala-D-Ala). ATP + UDP-N-acetylmuramoyl-L-alanyl-gamma-D-glutamyl-L-lysine + D-Alanyl-D-alanine <=> ADP + Orthophosphate + UDPMurNAc(oyl-L-Ala-D-gamma-Glu-L-Lys-D-Ala-D-Ala) (R04573, EC 6.3.2.10). Catalysed by UDP-N-acetylmuramoyl-tripeptide--D-alanyl-D-alanine ligase: TOL_0798.
  UDPMurNAc(oyl-L-Ala-D-gamma-Glu-L-Lys-D-Ala-D-Ala) + di-trans,poly-cis-Undecaprenyl phosphate => MurAc(oyl-L-Ala-D-gamma-Glu-L-Lys-D-Ala-D-Ala)-diphospho-undecaprenol. UDPMurNAc(oyl-L-Ala-D-gamma-Glu-L-Lys-D-Ala-D-Ala) + di-trans,poly-cis-Undecaprenyl phosphate <=> UMP + MurAc(oyl-L-Ala-D-gamma-Glu-L-Lys-D-Ala-D-Ala)-diphospho-undecaprenol (R05629, EC 2.7.8.13). Catalysed by phospho-N-acetylmuramoyl-pentapeptide-transferase: TOL_0799.
  MurAc(oyl-L-Ala-D-gamma-Glu-L-Lys-D-Ala-D-Ala)-diphospho-undecaprenol => Undecaprenyl-diphospho-N-acetylmuramoyl-(N-acetylglucosamine)-L-alanyl-gamma-D-glutamyl-L-lysyl-D-alanyl-D-alanine. MurAc(oyl-L-Ala-D-gamma-Glu-L-Lys-D-Ala-D-Ala)-diphospho-undecaprenol + UDP-N-acetyl-alpha-D-glucosamine <=> Undecaprenyl-diphospho-N-acetylmuramoyl-(N-acetylglucosamine)-L-alanyl-gamma-D-glutamyl-L-lysyl-D-alanyl-D-alanine + UDP (R05662, EC 2.4.1.227). Catalysed by UDP-N-acetylglucosamine--N-acetylmuramyl-(pentapeptide) pyrophosphoryl-undecaprenol N-acetylglucosamine transferase: TOL_0802.
  UDP-N-acetylmuramoyl-L-alanyl-D-glutamate => UDP-N-acetylmuramoyl-L-alanyl-gamma-D-glutamyl-meso-2,6-diaminopimelate. ATP + UDP-N-acetylmuramoyl-L-alanyl-D-glutamate + meso-2,6-Diaminoheptanedioate <=> ADP + Orthophosphate + UDP-N-acetylmuramoyl-L-alanyl-gamma-D-glutamyl-meso-2,6-diaminopimelate (R02788, EC 6.3.2.13). Catalysed by UDP-N-acetylmuramoyl-L-alanyl-D-glutamate--2,6-diaminopimelate ligase: TOL_0797.
  UDP-N-acetylmuramoyl-L-alanyl-gamma-D-glutamyl-meso-2,6-diaminopimelate + D-Alanyl-D-alanine => UDP-N-acetylmuramoyl-L-alanyl-D-glutamyl-6-carboxy-L-lysyl-D-alanyl-D-alanine. ATP + UDP-N-acetylmuramoyl-L-alanyl-gamma-D-glutamyl-meso-2,6-diaminopimelate + D-Alanyl-D-alanine <=> ADP + Orthophosphate + UDP-N-acetylmuramoyl-L-alanyl-D-glutamyl-6-carboxy-L-lysyl-D-alanyl-D-alanine (R04617, EC 6.3.2.10). Catalysed by UDP-N-acetylmuramoyl-tripeptide--D-alanyl-D-alanine ligase: TOL_0798.
  UDP-N-acetylmuramoyl-L-alanyl-D-glutamyl-6-carboxy-L-lysyl-D-alanyl-D-alanine + di-trans,poly-cis-Undecaprenyl phosphate => Undecaprenyl-diphospho-N-acetylmuramoyl-L-alanyl-D-glutamyl-meso-2,6-diaminopimeloyl-D-alanyl-D-alanine. UDP-N-acetylmuramoyl-L-alanyl-D-glutamyl-6-carboxy-L-lysyl-D-alanyl-D-alanine + di-trans,poly-cis-Undecaprenyl phosphate <=> UMP + Undecaprenyl-diphospho-N-acetylmuramoyl-L-alanyl-D-glutamyl-meso-2,6-diaminopimeloyl-D-alanyl-D-alanine (R05630, EC 2.7.8.13). Catalysed by phospho-N-acetylmuramoyl-pentapeptide-transferase: TOL_0799.
  Undecaprenyl-diphospho-N-acetylmuramoyl-L-alanyl-D-glutamyl-meso-2,6-diaminopimeloyl-D-alanyl-D-alanine => Undecaprenyl-diphospho-N-acetylmuramoyl-(N-acetylglucosamine)-L-alanyl-D-glutamyl-meso-2,6-diaminopimeloyl-D-alanyl-D-alanine. Undecaprenyl-diphospho-N-acetylmuramoyl-L-alanyl-D-glutamyl-meso-2,6-diaminopimeloyl-D-alanyl-D-alanine + UDP-N-acetyl-alpha-D-glucosamine <=> Undecaprenyl-diphospho-N-acetylmuramoyl-(N-acetylglucosamine)-L-alanyl-D-glutamyl-meso-2,6-diaminopimeloyl-D-alanyl-D-alanine + UDP (R05032, EC 2.4.1.227). Catalysed by UDP-N-acetylglucosamine--N-acetylmuramyl-(pentapeptide) pyrophosphoryl-undecaprenol N-acetylglucosamine transferase: TOL_0802.
  UDP-N-acetyl-3-(1-carboxyvinyl)-D-glucosamine => UDP-N-acetylmuramate. UDP-N-acetylmuramate + NADP+ <=> UDP-N-acetyl-3-(1-carboxyvinyl)-D-glucosamine + NADPH + H+ (R03192, EC 1.3.1.98). Catalysed by UDP-N-acetylmuramate dehydrogenase: TOL_1874.
  D-Alanine <=> D-Alanyl-D-alanine. ATP + 2 D-Alanine <=> ADP + Orthophosphate + D-Alanyl-D-alanine (R01150, EC 6.3.2.4). Catalysed by D-alanine-D-alanine ligase: TOL_0804.
  trans,trans-Farnesyl diphosphate => di-trans,poly-cis-Undecaprenyl diphosphate. trans,trans-Farnesyl diphosphate + 8 Isopentenyl diphosphate <=> di-trans,poly-cis-Undecaprenyl diphosphate + 8 Diphosphate (R06447, EC 2.5.1.31). Catalysed by undecaprenyl diphosphate synthase: TOL_2442.
  di-trans,poly-cis-Undecaprenyl diphosphate => di-trans,poly-cis-Undecaprenyl phosphate. di-trans,poly-cis-Undecaprenyl diphosphate + H2O <=> di-trans,poly-cis-Undecaprenyl phosphate + Orthophosphate (R05627, EC 3.6.1.27). Catalysed by undecaprenyl-diphosphatase: TOL_0937; undecaprenyl-diphosphatase: TOL_2935.

[Other genes on the map]
  TOL_3243: penicillin-binding protein [K05366; EC 2.4.99.28, 3.4.16.4]
  TOL_0304: penicillin-binding protein 1B [K05365; EC 2.4.99.28, 3.4.16.4]
  TOL_3474: penicillin-binding protein [K05367; EC 2.4.99.28]
  ftsW (TOL_0801): lipid II flippase [K03588; EC 2.4.99.28]
  TOL_2912: rod shape-determining protein RodA [K05837; EC 2.4.99.28]
  TOL_2911: Cell division protein FtsI/penicillin-binding protein 2 [K05515; EC 3.4.16.4]
  TOL_0796: penicillin-binding protein 2 [K03587; EC 3.4.16.4]
  TOL_2896: D-alanyl-D-alanine carboxypeptidase [K07258; EC 3.4.16.4]

This pathway is Peptidoglycan biosynthesis - Thalassolituus oleivorans MIL-1.
KEGG pathway tol00550
Class: Metabolism > Glycan biosynthesis and metabolism
